# Polyamine metabolism > polyamine conjugation

Organism: Erigeron canadensis
Source: MapMan bin assignment (PLAZA 5.0)

Polyamine metabolism > polyamine conjugation > spermidine hydroxycinnamoyl transferase (2):
ECA234G2841 ECA236G1146

Polyamine metabolism > polyamine conjugation > polyamine N-acetyltransferase (NATA) (1):
- ECA233G3034

Identifier: 8.4
Parent bin: Polyamine metabolism
Child terms with annotated genes: Polyamine metabolism > polyamine conjugation > spermidine hydroxycinnamoyl transferase (2); Polyamine metabolism > polyamine conjugation > polyamine N-acetyltransferase (NATA) (1)
